Organism: Drosophila melanogaster

Inferred computationally, by protein orthology, from the curated human pathway; names of forms and residue numbers follow that pathway's proteins.

Steps, following the curated links (steps without a link are placed after those that make their inputs):

Step 1: HSBP1 oligomer binds ESRs
Inputs: HSBP1 oligomer + ESRs
Outputs: ESRs:HSBP1 oligomer
Location: cytosol
Where:
  ESRs = any of Homologues of ESR1, Homologues of ESR2
  Homologues of ESR1 = any of kni(1-595), knrl(1-595), eg(1-595), ERR(1-595)
  Homologues of ESR2 = any of kni(1-530), knrl(1-530), eg(1-530), ERR(1-530)
  ESRs:HSBP1 oligomer = complex of HSBP1 oligomer, ESRs
PMID: 22031296, 15496458, 15033483, 20439495, 27288742, 17535799
Leads to: step 2

Step 2: ZDHHC7, ZDHHC21 palmitoylate ESR1
Inputs: ESRs:HSBP1 oligomer + PALM-CoA
Outputs: PalmS-ESRs + HSBP1 oligomer + CoA-SH
Location: cytosol
Enzyme or catalyst: ZDHHC7, ZDHHC21 [Golgi membrane], protein-cysteine S-palmitoyltransferase activity (EC 2.3.1.225)
Where:
  PALM-CoA = palmitoyl-CoA(4-)
  PalmS-ESRs = any of Homologues of PalmS-ESR1, Homologues of PalmS-ESR2, Homologues of PalmS-ER alpha46
  Homologues of PalmS-ESR1 = any of PalmS-ESR1 (kni), PalmS-ESR1 (knrl), PalmS-ESR1 (eg), PalmS-ESR1 (ERR)
  PalmS-ESR1 (kni): with S-palmitoyl-L-cysteine at 447
  PalmS-ESR1 (knrl): with S-palmitoyl-L-cysteine at 447
  PalmS-ESR1 (eg): with S-palmitoyl-L-cysteine at 447
  PalmS-ESR1 (ERR): with S-palmitoyl-L-cysteine at 447
  Homologues of PalmS-ESR2 = any of PalmS-ESR2 (kni), PalmS-ESR2 (knrl), PalmS-ESR2 (eg), PalmS-ESR2 (ERR)
  PalmS-ESR2 (kni): with S-palmitoyl-L-cysteine at 399
  PalmS-ESR2 (knrl): with S-palmitoyl-L-cysteine at 399
  PalmS-ESR2 (eg): with S-palmitoyl-L-cysteine at 399
  PalmS-ESR2 (ERR): with S-palmitoyl-L-cysteine at 399
  Homologues of PalmS-ER alpha46 = any of PalmS-ER alpha46 (kni), PalmS-ER alpha46 (knrl), PalmS-ER alpha46 (eg), PalmS-ER alpha46 (ERR)
  PalmS-ER alpha46 (kni): with S-palmitoyl-L-cysteine at 274
  PalmS-ER alpha46 (knrl): with S-palmitoyl-L-cysteine at 274
  PalmS-ER alpha46 (eg): with S-palmitoyl-L-cysteine at 274
  PalmS-ER alpha46 (ERR): with S-palmitoyl-L-cysteine at 274
  CoA-SH = coenzyme A(4-)
  ZDHHC7, ZDHHC21 = any of ZDHHC7 (CG8314), Dmel\CG4676
PMID: 22031296, 17424910, 15496458, 25587652, 15033483, 27288742, 17535799

Step 3: PRMT1 methylates ESRs
Inputs: AdoMet [cytoplasm] + PalmS-ESRs [plasma membrane]
Outputs: Me-PalmS-ESRs [plasma membrane] + SAH [cytosol]
Enzyme or catalyst: Art1 [cytosol], protein methyltransferase activity (EC 2.1.1)
Activators (+): ESTG [extracellular region]
Where:
  AdoMet = S-adenosyl-L-methionine zwitterion
  Me-PalmS-ESRs = any of Homologues of Me260-PalmS-ESR1, Homologues of Me87-PalmS-ER alpha36, Homologues of Me-PalmS-ESR2
  Homologues of Me260-PalmS-ESR1 = any of Me260-PalmS-ESR1 (kni), Me260-PalmS-ESR1 (knrl), Me260-PalmS-ESR1 (eg), Me260-PalmS-ESR1 (ERR)
  Me260-PalmS-ESR1 (kni): with S-palmitoyl-L-cysteine at 447, omega-N-methyl-L-arginine at 260
  Me260-PalmS-ESR1 (knrl): with S-palmitoyl-L-cysteine at 447, omega-N-methyl-L-arginine at 260
  Me260-PalmS-ESR1 (eg): with S-palmitoyl-L-cysteine at 447, omega-N-methyl-L-arginine at 260
  Me260-PalmS-ESR1 (ERR): with S-palmitoyl-L-cysteine at 447, omega-N-methyl-L-arginine at 260
  Homologues of Me87-PalmS-ER alpha36 = any of Me87-PalmS-ER alpha36 (kni), Me87-PalmS-ER alpha36 (knrl), Me87-PalmS-ER alpha36 (eg), Me87-PalmS-ER alpha36 (ERR)
  Me87-PalmS-ER alpha36 (kni): with S-palmitoyl-L-cysteine at 274, omega-N-methyl-L-arginine at 87
  Me87-PalmS-ER alpha36 (knrl): with S-palmitoyl-L-cysteine at 274, omega-N-methyl-L-arginine at 87
  Me87-PalmS-ER alpha36 (eg): with S-palmitoyl-L-cysteine at 274, omega-N-methyl-L-arginine at 87
  Me87-PalmS-ER alpha36 (ERR): with S-palmitoyl-L-cysteine at 274, omega-N-methyl-L-arginine at 87
  Homologues of Me-PalmS-ESR2 = any of Me-PalmS-ESR2 (kni), Me-PalmS-ESR2 (knrl), Me-PalmS-ESR2 (eg), Me-PalmS-ESR2 (ERR)
  Me-PalmS-ESR2 (kni): with S-palmitoyl-L-cysteine at 399, omega-N-methyl-L-arginine
  Me-PalmS-ESR2 (knrl): with S-palmitoyl-L-cysteine at 399, omega-N-methyl-L-arginine
  Me-PalmS-ESR2 (eg): with S-palmitoyl-L-cysteine at 399, omega-N-methyl-L-arginine
  Me-PalmS-ESR2 (ERR): with S-palmitoyl-L-cysteine at 399, omega-N-methyl-L-arginine
  SAH = S-adenosyl-L-homocysteine zwitterion
  ESTG = estrogen
PMID: 28539435, 18657504, 11029009
Leads to: step 4

Step 4: Estrogen stimulates dimerization of plasma membrane estrogen receptors
Inputs: 2 Me-PalmS-ESRs [plasma membrane] + 2 ESTG [extracellular region]
Outputs: ESTG:Me-PalmS-ESR dimers [plasma membrane]
Where:
  ESTG:Me-PalmS-ESR dimers = complex of 2 Me-PalmS-ESRs, 2 ESTG
PMID: 22031296, 15231873, 15496458, 20439495
Leads to: step 5

Step 5: ESR binds STRN
Inputs: ESTG:Me-PalmS-ESR dimers [plasma membrane] + 2 Cka [cytosol]
Outputs: PalmS-ESRs:STRN:ESTG [plasma membrane]
Where:
  PalmS-ESRs:STRN:ESTG = complex of ESTG:Me-PalmS-ESR dimers, 2 Cka
PMID: 15569929

Step 6: Estrogen receptor binds IGF1R and SHC1 in response to estrogen
Inputs: p-Y1161,1165,1166-IGF1R [plasma membrane] + ESTG:Me260-ESR1 dimer [cytosol] + Shc(1-583) [cytosol]
Outputs: ESTG:ESR1:p-3Y-IGF1R:SHC1 [plasma membrane]
Where:
  p-Y1161,1165,1166-IGF1R = complex of 2 p-Y1161,Y1165,Y1166-IGF1R(741-1367) (InR), 2 IGF1R(31-736) (InR)
  p-Y1161,Y1165,Y1166-IGF1R(741-1367) (InR): with O4'-phospho-L-tyrosine at 1161, O4'-phospho-L-tyrosine at 1165, O4'-phospho-L-tyrosine at 1166
  ESTG:Me260-ESR1 dimer = complex of 2 Homologues of Me260-ESR1, 2 ESTG
  Homologues of Me260-ESR1 = any of kni(1-595) {omega-N-methyl-L-arginine at 260}, knrl(1-595) {omega-N-methyl-L-arginine at 260}, eg(1-595) {omega-N-methyl-L-arginine at 260}, ERR(1-595) {omega-N-methyl-L-arginine at 260}
  ESTG:ESR1:p-3Y-IGF1R:SHC1 = complex of p-Y1161,1165,1166-IGF1R, ESTG:Me260-ESR1 dimer, Shc(1-583)
PMID: 8876252, 9565625, 10749889, 12048194, 17525128, 14764897, 7750475, 11773443, 19138696, 10319328

Step 7: NO biosynthesis
Inputs: 3 NADPH + 2 L-Arg + O2 + H+
Outputs: 2 NO + 3 NADP+ + 4 H2O + 2 L-Citrulline
Location: cytosol
Enzyme or catalyst: p-S1177-eNOS:CaM:HSP90:p-AKT1:BH4 [plasma membrane], nitric-oxide synthase activity (active unit: phospho-2xPalmC-MyrG-p-S1177-NOS3 (Nos)) (EC 1.14.13.39)
Inhibited by: ADMA
Where:
  L-Arg = L-argininium(1+)
  NO = nitric oxide
  L-Citrulline = L-citrulline zwitterion
  p-S1177-eNOS:CaM:HSP90:p-AKT1:BH4 = complex of BH4, p-S1177-eNOS:CaM:HSP90:p-AKT1
  BH4 = sapropterin
  p-S1177-eNOS:CaM:HSP90:p-AKT1 = complex of p-T308,S473-AKT1 (Akt), HSP90AA1 (Hsp83), p-S1177-eNOS dimer, CALM1:4xCa2+
  p-T308,S473-AKT1 (Akt): with O-phospho-L-threonine at 308, O-phospho-L-serine at 473
  p-S1177-eNOS dimer = complex of 2 phospho-2xPalmC-MyrG-p-S1177-NOS3 (Nos), 2 FMN, 2 FAD(3-), 2 BH4, 2 ferroheme, Zn2+
  phospho-2xPalmC-MyrG-p-S1177-NOS3 (Nos): with O-phospho-L-serine at 1177, S-palmitoyl-L-cysteine at 15, S-palmitoyl-L-cysteine at 26, N-myristoylglycine at 2
  ferroheme = ferroheme b(2-)
  CALM1:4xCa2+ = complex of Homologues of CALM1, 4 Ca2+
  Homologues of CALM1 = any of CALM1 (TpnC41C), CALM1 (TpnC47D), CALM1 (TpnC73F), azot, TpnC4, CALM1 (CG31960), TpnC25D
  ADMA = N(omega),N(omega)-dimethyl-L-argininium(1+)
PMID: 8782602, 7526779, 9173876, 1378832, 15467163
Follows, from another pathway: The cofactor BH4 is required for electron transfer in the eNOS catalytic cycle

Step 8: SPHK1 phosphorylates sphingosine in response to E2 stimulation
Inputs: SPG
Outputs: S1P
Location: plasma membrane
Enzyme or catalyst: Sk1(1-384) [cytosol], sphingosine kinase activity (EC 2.7.1.91)
Activators (+): ESTG:Me260-ESR1 dimer [cytosol]
Where:
  SPG = sphingoid base(1+)
  S1P = sphingosine 1-phosphate(1-)
PMID: 24530924, 11185956, 11043579, 12588983, 12881510, 16636149, 15044318

Participating genes (sub-pathways included) (29): Akt, Art1, CG31960, CG4676, CG8314, Cka, CrebB, ERR, Hsp83, InR, Nos, Pdk1, Ras85D, Shc, Sk1, TpnC25D, TpnC4, TpnC41C, TpnC47D, TpnC73F, aPKC, azot, dap, eg, emb, foxo, kni, knrl, rl

Name of the pathway: Extra-nuclear estrogen signaling
Reactome R-DME-9009391

Part of: ESR-mediated signaling
Child pathways:
- Estrogen-dependent nuclear events downstream of ESR-membrane signaling
- Estrogen-stimulated signaling through PRKCZ

PMID: 15956359, 29980625, 21680538, 21354435, 22028449, 22446104, 16274718, 27288742, 22031296, 28539435, 17916740, 15496458, 17424910, 15033483, 18657504, 21851428, 12511868, 17037979, 17535799, 14534365